A KEGG organism pathway
Organism: Falsihalocynthiibacter arcticus (Prokaryotes > Bacteria > Alphaproteobacteria > Falsihalocynthiibacter)
The steps and any description are KEGG's general ones. This genome's genes are matched to them by orthology.
Only part of this genome's gene assignments is listed here.

[Genes]
* RC74_18120: isocitrate dehydrogenase [K00031; EC 1.1.1.42]
* RC74_10205: septum site-determining protein [K00830; EC 2.6.1.44, 2.6.1.45, 2.6.1.51]
* RC74_19920: hydroxymethylglutaryl-CoA lyase [K01640; EC 4.1.3.4]

Name of this pathway: Peroxisome - Falsihalocynthiibacter arcticus
KEGG pathway hat04146
Class: Cellular Processes > Transport and catabolism
